Organism: Malus domestica
Source: MapMan bin assignment (PLAZA 5.0)

Genes assigned to this bin (2):
- MD02G1244600
- MD07G1072600

MapMan bin: Multi-process regulation > phosphatidylinositol and inositol phosphate system > degradation > phosphatidylinositol 3-phosphate phosphatase (MTM)
Identifier: 27.5.2.6
Parent bin: Multi-process regulation > phosphatidylinositol and inositol phosphate system > degradation
